Glycine biosynthesis in Nocardioides ganghwensis

Class: Amino-acid biosynthesis. Proteins placed by automatic annotation (unreviewed entries).

Sub-pathway: glycine from L-serine
Step 1 of 1: glycine hydroxymethyltransferase (EC 2.1.2.1). Genes: glyA (EUA07_04375, A0A4Q2SEC0)
  (6R)-5,10-methylene-5,6,7,8-tetrahydrofolate + glycine + H2O = (6S)-5,6,7,8-tetrahydrofolate + L-serine [RHEA:15481]
